Flavobacterium columnare ARS-157-14

Carbohydrate-active enzymes of this genome, by CAZy family (locus or protein name [GenBank protein]).
Taxonomy ID: 996
Lineage: cellular organisms; Bacteria; Pseudomonadati; FCB group; Bacteroidota/Chlorobiota group; Bacteroidota; Flavobacteriia; Flavobacteriales; Flavobacteriaceae; Flavobacterium
Glycoside Hydrolases (GH) in 13 proteins; GlycosylTransferases (GT) in 54 proteins; Polysaccharide Lyases (PL) in 3 proteins; Carbohydrate Esterases (CE) in 5 proteins; Carbohydrate-Binding Modules (CBM) in 8 proteins

GH3 (1): ACSLMH_00965 [XZS87300.1]
GH5 (1): ACSLMH_10080 [XZS86257.1]
GH13 (1): ACSLMH_12820 [XZS86758.1]
GH19 (1): ACSLMH_07460 [XZS88500.1]
GH23 (1): ACSLMH_06885 [XZS88561.1]
GH23+CBM50+CBM50+CBM50+CBM50 (1): ACSLMH_10520 [XZS86339.1]
GH25 (1): ACSLMH_14780 [XZS87127.1]
GH73 (1): ACSLMH_03585 [XZS87789.1]
GH73+CBM50 (1): ACSLMH_07550 [XZS88517.1]
GH163 (1): ACSLMH_13120 [XZS86815.1]
GH166 (1): ACSLMH_13780 [XZS86944.1]
GH171 (1): ACSLMH_07945 [XZS88569.1]
GH191 (1): ACSLMH_02375 [XZS87564.1]
GT2 (23): ACSLMH_05610 [XZS88150.1]; ACSLMH_02230 [XZS87536.1]; ACSLMH_02250 [XZS87540.1]; ACSLMH_04075 [XZS87885.1]; ACSLMH_05935 [XZS88214.1]; ACSLMH_14730 [XZS87118.1]; ACSLMH_05600 [XZS88148.1]; ACSLMH_02345 [XZS87558.1]; ACSLMH_14560 [XZS87085.1]; ACSLMH_07750 [XZS85838.1]; ACSLMH_08860 [XZS86030.1]; ACSLMH_13630 [XZS86914.1]; ACSLMH_01035 [XZS87314.1]; ACSLMH_10095 [XZS86260.1]; ACSLMH_14645 [XZS87101.1]; ACSLMH_06925 [XZS88401.1]; ACSLMH_14725 [XZS87117.1]; ACSLMH_12125 [XZS86638.1]; ACSLMH_04070 [XZS87884.1]; ACSLMH_13110 [XZS86813.1]; ACSLMH_09855 [XZS86221.1]; ACSLMH_02245 [XZS87539.1]; ACSLMH_14680 [XZS87108.1]
GT4 (10): ACSLMH_14670 [XZS87106.1]; ACSLMH_00970 (BshA) [XZS87301.1]; ACSLMH_14735 [XZS87119.1]; ACSLMH_13770 (PelF) [XZS86942.1]; ACSLMH_14755 [XZS87123.1]; ACSLMH_14565 [XZS87086.1]; ACSLMH_14720 (fragment) [XZS87116.1]; ACSLMH_14745 [XZS87121.1]; ACSLMH_05595 [XZS88147.1]; ACSLMH_04100 [XZS87889.1]
GT5 (1): ACSLMH_08905 (fragment) [XZS86039.1]
GT9 (1): ACSLMH_09815 [XZS86215.1]
GT19 (1): ACSLMH_12895 (LpxB) [XZS86772.1]
GT28 (1): ACSLMH_13290 (MurG) [XZS86847.1]
GT30 (1): ACSLMH_08185 [XZS85903.1]
GT32 (1): ACSLMH_04105 [XZS87890.1]
GT51 (4): ACSLMH_10125 [XZS86266.1]; ACSLMH_13970 (PbpC) [XZS86970.1]; ACSLMH_10675 (MtgA) [XZS86369.1]; ACSLMH_08940 [XZS86046.1]
GT119 (2): ACSLMH_12955 (RodA) [XZS86784.1]; ACSLMH_13285 [XZS86846.1]
GT121 (1): ACSLMH_14750 (fragment) [XZS87122.1]
GTnc (8): ACSLMH_14675 [XZS87107.1]; ACSLMH_05190 [XZS88070.1]; ACSLMH_10075 [XZS86256.1]; ACSLMH_14660 [XZS87104.1]; ACSLMH_01365 [XZS87375.1]; ACSLMH_02235 [XZS87537.1]; ACSLMH_06155 [XZS88258.1]; ACSLMH_09670 [XZS86187.1]
PL8 (1): ACSLMH_09880 [XZS86226.1]
PL9 (1): ACSLMH_13810 [XZS86950.1]
PLnc (1): ACSLMH_06610 (fragment) [XZS88345.1]
CE4 (2): ACSLMH_08245 [XZS85912.1]; ACSLMH_13600 [XZS86908.1]
CE11 (1): ACSLMH_05385 [XZS88107.1]
CE14 (1): ACSLMH_04215 (Bshb1) [XZS87907.1]
CBM32 (2): ACSLMH_09805 [XZS86213.1]; ACSLMH_14090 [XZS86994.1]
CBM50+CBM50+CBM50 (1): ACSLMH_07160 [XZS88446.1]
CBM50+CBM50+CBM50+CBM50 (2): ACSLMH_02190 [XZS87528.1]; ACSLMH_02185 [XZS87527.1]
CBM114+CE26 (1): ACSLMH_13790 [XZS86946.1]